# PH01000188G0440 targets

Organism: Phyllostachys heterocycla
Source: PlantRegMap
Method: promoter scan with the factor's binding motif, no further support

Genes with the motif in their promoter (375):
PH01000000G0720, PH01001996G0350, PH01000684G0260, PH01000753G0240, PH01003762G0120, PH01001756G0090, PH01001342G0160, PH01001692G0180, PH01000299G0430, PH01002958G0060, PH01003085G0180, PH01000658G0310, PH01000215G0640, PH01002152G0020, PH01003032G0160, PH01004528G0100, PH01004184G0060, PH01000666G0640, PH01000053G1120, PH01000045G0170, PH01001579G0230, PH01000402G1080, PH01002585G0060, PH01000300G0640, PH01003340G0240,
PH01000146G1080, PH01001608G0180, PH01000073G1900, PH01003480G0280, PH01002595G0180, PH01000149G0770, PH01000496G0570, PH01002019G0190, PH01000054G2280, PH01001572G0270, PH01000223G0420, PH01000042G1600, PH01000237G1250, PH01001493G0410, PH01000592G0190, PH01000613G0470, PH01000385G0650, PH01000868G0620, PH01000073G0710, PH01000890G0410, PH01001638G0140, PH01003522G0160, PH01002073G0030, PH01002050G0030, PH01000698G0710,
PH01005811G0080, PH01000989G0470, PH01000052G0950, PH01000649G0680, PH01000307G0630, PH01007360G0020, PH01000143G0910, PH01000229G1390, PH01000466G0450, PH01000328G0460, PH01000633G0150, PH01000731G0500, PH01000031G0150, PH01000026G2170, PH01002255G0300, PH01000045G0160, PH01000260G1140, PH01000424G0360, PH01000066G0090, PH01000046G2070, PH01001255G0360, PH01001234G0150, PH01001115G0600, PH01000380G0320, PH01000031G1320,
PH01002356G0280, PH01001516G0010, PH01000395G0740, PH01000115G0890, PH01001417G0100, PH01000537G0170, PH01005470G0070, PH01000866G0050, PH01000006G0450, PH01000508G0160, PH01000222G0280, PH01000339G1090, PH01002672G0100, PH01002135G0010, PH01001025G0470, PH01003930G0050, PH01001940G0220, PH01000537G0870, PH01000271G0130, PH01002350G0210, PH01000617G0820, PH01000224G0300, PH01004121G0040, PH01000933G0430, PH01000972G0260,
PH01000916G0400, PH01000314G0700, PH01003981G0110, PH01000646G0090, PH01000952G0490, PH01003243G0180, PH01000252G0080, PH01000218G1010, PH01000031G2370, PH01000131G1240, PH01000181G1330, PH01000376G0430, PH01000378G0940, PH01000567G0350, PH01000282G1230, PH01001777G0170, PH01000364G0200, PH01000219G0920, PH01003798G0030, PH01005036G0050, PH01001355G0430, PH01000076G0220, PH01004315G0110, PH01001608G0280, PH01003499G0090,
PH01000539G0010, PH01000376G0420, PH01001663G0170, PH01002237G0170, PH01000343G0140, PH01000300G0400, PH01000895G0100, PH01000949G0590, PH01000038G1400, PH01001151G0280, PH01000134G0160, PH01000276G1190, PH01003150G0250, PH01000338G0800, PH01002657G0020, PH01002394G0080, PH01001590G0210, PH01003496G0200, PH01001221G0510, PH01000605G0380, PH01002160G0270, PH01000585G0370, PH01000233G0480, PH01001441G0020, PH01000084G0850,
PH01000180G0670, PH01001233G0430, PH01003382G0190, PH01000428G0610, PH01001785G0400, PH01000190G1380, PH01000423G0800, PH01002470G0190, PH01005012G0090, PH01000041G0180, PH01001210G0460, PH01000693G0430, PH01003279G0030, PH01002955G0160, PH01000563G0410, PH01000422G0810, PH01000115G0880, PH01000057G0840, PH01001158G0650, PH01002373G0030, PH01000534G0160, PH01000142G0870, PH01004757G0020, PH01001543G0540, PH01000080G1510,
PH01004197G0100, PH01001496G0370, PH01001584G0360, PH01002335G0040, PH01000482G0850, PH01000129G0670, PH01001458G0040, PH01000696G0240, PH01000055G1270, PH01001034G0040, PH01002511G0300, PH01003283G0250, PH01000926G0250, PH01000402G1010, PH01000417G0880, PH01000207G0500, PH01000300G0310, PH01000405G0640, PH01004198G0120, PH01000377G0950, PH01000057G0860, PH01000642G0360, PH01003922G0080, PH01000301G1030, PH01001838G0110,
PH01000535G0210, PH01001876G0140, PH01000247G0780, PH01000679G0060, PH01004222G0020, PH01000583G0260, PH01002036G0280, PH01000622G0210, PH01000241G0930, PH01000478G0320, PH01001641G0210, PH01000094G0340, PH01001349G0080, PH01000466G0490, PH01000075G1700, PH01000700G0210, PH01001691G0150, PH01001294G0500, PH01000359G0710, PH01000530G0880, PH01001253G0460, PH01000386G0280, PH01001914G0290, PH01000812G0280, PH01001973G0250,
PH01000227G1010, PH01004033G0010, PH01000572G0230, PH01003119G0020, PH01000673G0310, PH01003741G0040, PH01001076G0540, PH01003531G0040, PH01003757G0090, PH01000234G0320, PH01087310G0010, PH01007504G0010, PH01004805G0020, PH01003755G0020, PH01002435G0270, PH01001747G0380, PH01003483G0130, PH01000233G1030, PH01000009G2490, PH01000309G0470, PH01006036G0030, PH01000509G0360, PH01002168G0300, PH01005914G0030, PH01000006G3240,
PH01000068G1650, PH01000199G1030, PH01001671G0410, PH01001709G0150, PH01000078G1320, PH01003244G0020, PH01002523G0050, PH01000303G0090, PH01006511G0040, PH01000605G0370, PH01000890G0420, PH01006618G0020, PH01000963G0350, PH01000549G0690, PH01004931G0030, PH01000020G0640, PH01000814G0390, PH01000164G0330, PH01002393G0230, PH01002857G0060, PH01006330G0060, PH01001431G0330, PH01003507G0180, PH01000289G1210, PH01000109G0220,
PH01000713G0790, PH01000157G0210, PH01000396G0230, PH01000165G0920, PH01000647G0590, PH01000035G2090, PH01001161G0370, PH01000497G0250, PH01000508G0150, PH01000026G0660, PH01000622G0640, PH01001604G0010, PH01000691G0680, PH01001117G0180, PH01002250G0120, PH01003517G0070, PH01001239G0230, PH01002057G0230, PH01002740G0040, PH01002705G0020, PH01000906G0050, PH01000622G0680, PH01001630G0210, PH01005176G0030, PH01000988G0460,
PH01000488G0260, PH01000006G0760, PH01000162G1290, PH01000016G0860, PH01150188G0010, PH01000503G0730, PH01141982G0010, PH01006038G0030, PH01000419G0820, PH01003427G0070, PH01000187G0940, PH01005739G0080, PH01001963G0360, PH01003567G0150, PH01000524G0930, PH01000224G0720, PH01000558G0510, PH01001196G0170, PH01001954G0410, PH01001824G0340, PH01001092G0280, PH01000016G0340, PH01005048G0020, PH01001980G0030, PH01002852G0210,
PH01000115G0170, PH01003365G0070, PH01003622G0210, PH01001058G0400, PH01004272G0140, PH01003089G0210, PH01000809G0120, PH01000019G1420, PH01007294G0050, PH01004179G0040, PH01002573G0200, PH01000557G0340, PH01000614G0650, PH01002130G0120, PH01000214G0650, PH01001053G0070, PH01005158G0040, PH01001546G0150, PH01005544G0060, PH01004933G0090, PH01000361G0700, PH01002034G0150, PH01004054G0090, PH01000041G1650, PH01002613G0200,
PH01002117G0160, PH01001077G0410, PH01000553G0480, PH01006245G0040, PH01003087G0190, PH01001601G0340, PH01001077G0650, PH01000648G0190, PH01000429G0230, PH01000636G0440, PH01000819G0010, PH01000113G1040, PH01000441G0270, PH01001176G0200, PH01000000G0710, PH01002851G0050, PH01000144G0260, PH01000343G0170, PH01001266G0420, PH01001759G0070, PH01001810G0230, PH01000133G0340, PH01000726G0660, PH01000673G0710, PH01001372G0050
